A KEGG organism pathway
Organism: Novosphingobium ginsenosidimutans (Prokaryotes > Bacteria > Alphaproteobacteria > Novosphingobium)
Derived from the reference map by orthology, which does not show that the pathway is active here.

## Genes
* FRF71_02160: peptidylprolyl isomerase [K03767; EC 5.2.1.8]

This pathway is Viral life cycle - HIV-1 - Novosphingobium ginsenosidimutans.
KEGG pathway ngf03250
Class: Genetic Information Processing > Information processing in viruses
